Organism: Oropetium thomaeum
Source: MapMan bin assignment (PLAZA 5.0)

Genes assigned to this bin (1):
- Ot_Chr7_g10444

MapMan bin: Protein biosynthesis > ribosome biogenesis > small ribosomal subunit (SSU) > SSU processome > pre-40S ribosomal subunit nuclear assembly > assembly factor (SWA3/RH36)
Identifier: 17.1.3.2.1.14
Parent bin: Protein biosynthesis > ribosome biogenesis > small ribosomal subunit (SSU) > SSU processome > pre-40S ribosomal subunit nuclear assembly
